AMP biosynthesis via de novo pathway in Halopseudomonas litoralis

Class: Purine metabolism. Proteins placed by automatic annotation (unreviewed entries).

Sub-pathway: AMP from IMP
Step 1 of 2: adenylosuccinate synthase (EC 6.3.4.4). Genes: purA (SAMN05216198_2350, A0A1H1TNN4)
  IMP + L-aspartate + GTP = N(6)-(1,2-dicarboxyethyl)-AMP + GDP + phosphate + 2 H(+) [RHEA:15753]
Step 2 of 2: adenylosuccinate lyase (EC 4.3.2.2). Genes: SAMN05216198_1672 (A0A1H1R6J2)
  N(6)-(1,2-dicarboxyethyl)-AMP = fumarate + AMP [RHEA:16853]
  (2S)-2-[5-amino-1-(5-phospho-beta-D-ribosyl)imidazole-4-carboxamido]succinate = 5-amino-1-(5-phospho-beta-D-ribosyl)imidazole-4-carboxamide + fumarate [RHEA:23920]
